A KEGG organism pathway
Organism: Acinetobacter cumulans (Prokaryotes > Bacteria > other Gammaproteobacteria > Acinetobacter)
Genes are placed on KEGG's reference pathway by orthology. The organism may not use every step.

Reactions
- L-Tyrosine <=> 3-(4-Hydroxyphenyl)pyruvate. L-Tyrosine + 2-Oxoglutarate <=> 3-(4-Hydroxyphenyl)pyruvate + L-Glutamate (R00734, EC 2.6.1.1, 2.6.1.9). Catalysed by aspartate aminotransferase: C9E88_014830; histidinol-phosphate aminotransferase: C9E88_007205, C9E88_014280.
- 5-Carboxymethyl-2-hydroxymuconate <=> 5-Carboxy-2-oxohept-3-enedioate (R04379, EC 5.3.3.10). Catalysed by 5-carboxymethyl-2-hydroxymuconate isomerase: C9E88_000385.
- 2,4-Dihydroxyhept-2-enedioate => Succinate semialdehyde. Succinate semialdehyde + Pyruvate <=> 2,4-Dihydroxyhept-2-enedioate (R01647, EC 4.1.2.52). Catalysed by 4-hydroxy-2-oxoheptanedioate aldolase: hpaI (C9E88_010750).
- Succinate semialdehyde => Succinate. Succinate semialdehyde + NAD+ + H2O <=> Succinate + NADH + H+ (R00713, EC 1.2.1.16). Catalysed by succinate-semialdehyde dehydrogenase / glutarate-semialdehyde dehydrogenase: C9E88_011960.
- Succinate semialdehyde => Succinate. Succinate semialdehyde + NADP+ + H2O <=> Succinate + NADPH + H+ (R00714, EC 1.2.1.16, 1.2.1.79). Catalysed by succinate-semialdehyde dehydrogenase / glutarate-semialdehyde dehydrogenase: C9E88_011960.
- 3,4-Dihydroxyphenylethyleneglycol <=> 3,4-Dihydroxymandelaldehyde. 3,4-Dihydroxyphenylethyleneglycol + NAD+ <=> 3,4-Dihydroxymandelaldehyde + NADH + H+ (R04880, EC 1.1.1.1). Catalysed by S-(hydroxymethyl)glutathione dehydrogenase / alcohol dehydrogenase: C9E88_012610; alcohol dehydrogenase: C9E88_003610.

The pathway described above: Tyrosine metabolism - Acinetobacter cumulans
KEGG pathway acum00350
Class: Metabolism > Amino acid metabolism
